MapMan bin: Cell division > DNA replication > organelle machinery > type-Ia DNA topoisomerase
Species: Lotus japonicus
Database: MapMan bin assignment (MapMan store resource 543)
Identifier: 13.1.6.4
Parent bin: Cell division > DNA replication > organelle machinery

Genes assigned to this bin (1):
- lotjagi5g1v0067100
